L-arginine biosynthesis in Candidatus Neomicrothrix parvicella RN1

Class: Amino-acid biosynthesis. Proteins placed by automatic annotation (unreviewed entries).

Sub-pathway: N(2)-acetyl-L-ornithine from L-glutamate
Step 1 of 4: amino-acid N-acetyltransferase (EC 2.3.1.1); glutamate N-acetyltransferase (EC 2.3.1.35). Genes: oat (BN381_80084, R4Z3N4)
  L-glutamate + acetyl-CoA = N-acetyl-L-glutamate + CoA + H(+) [RHEA:24292]
  N(2)-acetyl-L-ornithine + L-glutamate = N-acetyl-L-glutamate + L-ornithine [RHEA:15349]
Step 2 of 4: acetylglutamate kinase (EC 2.7.2.8). Genes: argB (BN381_290122, R4YYU5)
  N-acetyl-L-glutamate + ATP = N-acetyl-L-glutamyl 5-phosphate + ADP [RHEA:14629]
Step 3 of 4: N-acetyl-gamma-glutamyl-phosphate reductase (EC 1.2.1.38). Genes: argC (BN381_290123, R4YZB4)
  N-acetyl-L-glutamate 5-semialdehyde + phosphate + NADP(+) = N-acetyl-L-glutamyl 5-phosphate + NADPH + H(+) [RHEA:21588]
Step 4 of 4: acetylornithine transaminase (EC 2.6.1.11). Genes: argD (BN381_290121, R4YZ79)
  N(2)-acetyl-L-ornithine + 2-oxoglutarate = N-acetyl-L-glutamate 5-semialdehyde + L-glutamate [RHEA:18049]

Sub-pathway: carbamoyl phosphate from bicarbonate
Step 1 of 1: carbamoyl-phosphate synthase (glutamine-hydrolyzing) (EC 6.3.5.5). Genes: pyrAA (BN381_50141, R4Z231)
  hydrogencarbonate + L-glutamine + 2 ATP + H2O = carbamoyl phosphate + L-glutamate + 2 ADP + phosphate + 2 H(+) [RHEA:18633]
  L-glutamine + H2O = L-glutamate + NH4(+) [RHEA:15889]
Step 1 of 1: carbamoyl-phosphate synthase (glutamine-hydrolyzing) (EC 6.3.5.5); carbamoyl-phosphate synthase (ammonia) (EC 6.3.4.16). Genes: pyrAB (BN381_50144, R4Z708)
  hydrogencarbonate + L-glutamine + 2 ATP + H2O = carbamoyl phosphate + L-glutamate + 2 ADP + phosphate + 2 H(+) [RHEA:18633]
  hydrogencarbonate + NH4(+) + 2 ATP = carbamoyl phosphate + 2 ADP + phosphate + 2 H(+) [RHEA:18029]

Sub-pathway: L-arginine from L-ornithine and carbamoyl phosphate
Step 2 of 3: argininosuccinate synthase (EC 6.3.4.5). Genes: argG (BN381_290117, R4YYT8)
  L-citrulline + L-aspartate + ATP = 2-(N(omega)-L-arginino)succinate + AMP + diphosphate + H(+) [RHEA:10932]
Step 3 of 3: argininosuccinate lyase (EC 4.3.2.1). Genes: argH (BN381_290109, R4Z381)
  2-(N(omega)-L-arginino)succinate = fumarate + L-arginine [RHEA:24020]

Not placed at a step:
Other members. Genes: argR (BN381_290119, R4Z392)
